Organism: Pannonibacter phragmitetus. Proteins placed by automatic annotation (unreviewed entries).

Sub-pathway: XMP from IMP
Step 1 of 1: IMP dehydrogenase (EC 1.1.1.205). Genes: guaB (APZ00_20115, A0A0U3MXJ5)
  IMP + NAD(+) + H2O = XMP + NADH + H(+) [RHEA:11708]

Pathway: XMP biosynthesis via de novo pathway (purine metabolism) in Pannonibacter phragmitetus.
